Pathway: Pentose phosphate pathway - Acetobacterium woodii
KEGG pathway awo00030
Organism: Acetobacterium woodii (Prokaryotes > Bacteria > Clostridia > Acetobacterium)
Derived from the reference map by orthology, which does not show that the pathway is active here.
Class: Metabolism > Carbohydrate metabolism

[Pentose phosphate pathway (Pentose phosphate cycle) (module M00004, partly present)]
1) beta-D-Glucose 6-phosphate => D-Glucono-1,5-lactone 6-phosphate. Reaction R02736 or R10907. No gene is listed for this step.
2) D-Glucono-1,5-lactone 6-phosphate => 6-Phospho-D-gluconate. Reaction R02035. No gene is listed for this step.
3) 6-Phospho-D-gluconate => D-Ribulose 5-phosphate. Reaction R01528 or R10221. No gene is listed for this step.
4) D-Ribulose 5-phosphate <=> D-Xylulose 5-phosphate (R01529, EC 5.1.3.1). Catalysed by ribulose-phosphate 3-epimerase: rpe (Awo_c00080).
5) From the product of step 3: D-Ribulose 5-phosphate <=> D-Ribose 5-phosphate. D-Ribose 5-phosphate <=> D-Ribulose 5-phosphate (R01056, EC 5.3.1.6). Catalysed by ribose 5-phosphate isomerase B: ripB (Awo_c02120), rpiB (Awo_c08980), Awo_c23300.
6) D-Ribose 5-phosphate + D-Xylulose 5-phosphate <=> Sedoheptulose 7-phosphate + D-Glyceraldehyde 3-phosphate. Sedoheptulose 7-phosphate + D-Glyceraldehyde 3-phosphate <=> D-Ribose 5-phosphate + D-Xylulose 5-phosphate (R01641, EC 2.2.1.1). Catalysed by transketolase: tktA1 (Awo_c03710), tktB1 (Awo_c03720), tktA2 (Awo_c12470), tktB2 (Awo_c12480), tktB3 (Awo_c23280), tktA3 (Awo_c23290), tktB4 (Awo_c23310), tktA4 (Awo_c23320).
7) Sedoheptulose 7-phosphate + D-Glyceraldehyde 3-phosphate <=> D-Erythrose 4-phosphate + D-Fructose 6-phosphate. Reaction R08575. No gene is listed for this step.
8) D-Erythrose 4-phosphate + D-Xylulose 5-phosphate <=> D-Fructose 6-phosphate + D-Glyceraldehyde 3-phosphate. D-Fructose 6-phosphate + D-Glyceraldehyde 3-phosphate <=> D-Erythrose 4-phosphate + D-Xylulose 5-phosphate (R01067, EC 2.2.1.1). Catalysed by transketolase: tktA1, tktB1, tktA2, tktB2, tktB3, tktA3, tktB4, tktA4.
9) D-Fructose 6-phosphate <=> alpha-D-Glucose 6-phosphate. alpha-D-Glucose 6-phosphate <=> D-Fructose 6-phosphate (R13199, EC 5.3.1.9). Catalysed by glucose-6-phosphate isomerase: pgi (Awo_c24430).
10) alpha-D-Glucose 6-phosphate <=> beta-D-Glucose 6-phosphate (R02739, EC 5.3.1.9). Catalysed by glucose-6-phosphate isomerase: pgi.

[Formaldehyde assimilation, ribulose monophosphate pathway (module M00345, partly present)]
1) D-Ribulose 5-phosphate + Formaldehyde <=> D-arabino-Hex-3-ulose 6-phosphate. Reaction R05338. No gene is listed for this step.
2) D-arabino-Hex-3-ulose 6-phosphate <=> D-Fructose 6-phosphate. Reaction R05339. No gene is listed for this step.
3) D-Fructose 6-phosphate => D-Fructose 1,6-bisphosphate. ATP + D-Fructose 6-phosphate <=> ADP + D-Fructose 1,6-bisphosphate (R00756, EC 2.7.1.11). Catalysed by 6-phosphofructokinase 1: pfkA (Awo_c12790).
4) D-Fructose 1,6-bisphosphate <=> D-Glyceraldehyde 3-phosphate. D-Fructose 1,6-bisphosphate <=> Glycerone phosphate + D-Glyceraldehyde 3-phosphate (R01068, EC 4.1.2.13). Catalysed by fructose-bisphosphate aldolase, class I: fba5 (Awo_c33080); fructose-bisphosphate aldolase, class II: fba1 (Awo_c11050), fba4 (Awo_c17780), Awo_c23270.

[Further reactions]
  D-Ribose 5-phosphate <=> 5-Phospho-alpha-D-ribose 1-diphosphate. ATP + D-Ribose 5-phosphate <=> AMP + 5-Phospho-alpha-D-ribose 1-diphosphate (R01049, EC 2.7.6.1). Catalysed by ribose-phosphate pyrophosphokinase: prs (Awo_c30000).
  D-Fructose 1,6-bisphosphate => D-Fructose 6-phosphate. D-Fructose 1,6-bisphosphate + H2O <=> D-Fructose 6-phosphate + Orthophosphate (R00762, EC 3.1.3.11). Catalysed by fructose-1,6-bisphosphatase III: fpb (Awo_c08060).
  alpha-D-Glucose 6-phosphate <=> beta-D-Fructose 6-phosphate (R02740, EC 5.3.1.9). Catalysed by glucose-6-phosphate isomerase: pgi.
  alpha-D-Ribose 1-phosphate <=> D-Ribose 5-phosphate (R01057, EC 5.4.2.2). Catalysed by phosphoglucomutase: pgm1 (Awo_c02270).
  2-Deoxy-D-ribose 5-phosphate <=> D-Glyceraldehyde 3-phosphate. 2-Deoxy-D-ribose 5-phosphate <=> D-Glyceraldehyde 3-phosphate + Acetaldehyde (R01066, EC 4.1.2.4). Catalysed by deoxyribose-phosphate aldolase: deoC1 (Awo_c01090), deoC2 (Awo_c12630), deoC3 (Awo_c12640), deoC4 (Awo_c12650), deoC5 (Awo_c14870).

[Modules complete in this genome]
  PRPP biosynthesis, ribose-5P => PRPP (M00005)
